Organism: Hordeum vulgare
Source: MapMan bin assignment (PLAZA 5.0)

Component MED6 (1):
Horvu_MOREX_7H01G200600

Component MED30 (1):
Horvu_MOREX_2H01G417700

Component MED8 (1):
Horvu_MOREX_5H01G529900

Component MED11 (2):
Horvu_MOREX_6H01G234400 Horvu_MOREX_7H01G647700

Component MED17 (2):
Horvu_MOREX_7H01G082300 Horvu_MOREX_7H01G625600

Component MED18 (1):
Horvu_MOREX_6H01G226200

Component MED19 (2):
Horvu_MOREX_5H01G049500 Horvu_MOREX_5H01G547700

Component MED20 (2):
Horvu_MOREX_2H01G705700, Horvu_MOREX_5H01G351700

Component MED22 (1):
Horvu_MOREX_3H01G048200

Component MED28 (1):
Horvu_MOREX_1H01G146700

MapMan bin: RNA biosynthesis > RNA polymerase II-dependent transcription > transcription co-activation > MEDIATOR complex > head module
Identifier: 15.3.4.4.1
Parent bin: RNA biosynthesis > RNA polymerase II-dependent transcription > transcription co-activation > MEDIATOR complex
Child terms with annotated genes: RNA biosynthesis > RNA polymerase II-dependent transcription > transcription co-activation > MEDIATOR complex > head module > component MED6 (1); RNA biosynthesis > RNA polymerase II-dependent transcription > transcription co-activation > MEDIATOR complex > head module > component MED30 (1); RNA biosynthesis > RNA polymerase II-dependent transcription > transcription co-activation > MEDIATOR complex > head module > component MED8 (1); RNA biosynthesis > RNA polymerase II-dependent transcription > transcription co-activation > MEDIATOR complex > head module > component MED11 (2); RNA biosynthesis > RNA polymerase II-dependent transcription > transcription co-activation > MEDIATOR complex > head module > component MED17 (2); RNA biosynthesis > RNA polymerase II-dependent transcription > transcription co-activation > MEDIATOR complex > head module > component MED18 (1); RNA biosynthesis > RNA polymerase II-dependent transcription > transcription co-activation > MEDIATOR complex > head module > component MED19 (2); RNA biosynthesis > RNA polymerase II-dependent transcription > transcription co-activation > MEDIATOR complex > head module > component MED20 (2); RNA biosynthesis > RNA polymerase II-dependent transcription > transcription co-activation > MEDIATOR complex > head module > component MED22 (1); RNA biosynthesis > RNA polymerase II-dependent transcription > transcription co-activation > MEDIATOR complex > head module > component MED28 (1)
